A KEGG organism pathway
Organism: Aeromonas schubertii (Prokaryotes > Bacteria > other Gammaproteobacteria > Aeromonas)
Projected from a reference pathway through KEGG orthologs, so not all of it need apply to this organism.
Only part of this genome's gene assignments is listed here.

## Reaction sequence 1
Step 1: D-Glucose 1-phosphate => dTDP-glucose. dTTP + D-Glucose 1-phosphate <=> Diphosphate + dTDP-glucose (R02328, EC 2.7.7.24). Catalysed by glucose-1-phosphate thymidylyltransferase: rmlA (WL1483_2270).
Step 2: dTDP-glucose => dTDP-4-oxo-6-deoxy-D-glucose. dTDP-glucose <=> dTDP-4-oxo-6-deoxy-D-glucose + H2O (R06513, EC 4.2.1.46). Catalysed by dTDP-glucose 4,6-dehydratase: rfbB (WL1483_3491).
Step 3: dTDP-4-oxo-6-deoxy-D-glucose <=> dTDP-4-dehydro-beta-L-rhamnose (R06514, EC 5.1.3.13). Catalysed by dTDP-4-dehydrorhamnose 3,5-epimerase: rfbC (WL1483_2493).
Step 4: dTDP-4-dehydro-beta-L-rhamnose => dTDP-L-rhamnose. dTDP-L-rhamnose + NADP+ <=> dTDP-4-dehydro-beta-L-rhamnose + NADPH + H+ (R02777, EC 1.1.1.133). Catalysed by dTDP-4-dehydrorhamnose reductase: rfbD (WL1483_3701).

The pathway described above: Polyketide sugar unit biosynthesis - Aeromonas schubertii
KEGG pathway asr00523
Class: Metabolism > Metabolism of terpenoids and polyketides

## Modules complete in this genome
  dTDP-L-Rha biosynthesis, Glc-1P => dTDP-L-Rha (M00793)
